Organism: Campylobacter lari RM2100. Proteins placed by automatic annotation (unreviewed entries).

Sub-pathway: L-histidine from 5-phospho-alpha-D-ribose 1-diphosphate
Step 3 of 9: phosphoribosyl-AMP cyclohydrolase (EC 3.5.4.19); phosphoribosyl-ATP diphosphatase (EC 3.6.1.31). Genes: hisI (Cla_0104, B9KEI5)
  1-(5-phospho-beta-D-ribosyl)-5'-AMP + H2O = 1-(5-phospho-beta-D-ribosyl)-5-[(5-phospho-beta-D-ribosylamino)methylideneamino]imidazole-4-carboxamide [RHEA:20049]
  1-(5-phospho-beta-D-ribosyl)-ATP + H2O = 1-(5-phospho-beta-D-ribosyl)-5'-AMP + diphosphate + H(+) [RHEA:22828]
Step 4 of 9: 1-(5-phosphoribosyl)-5-[(5-phosphoribosylamino)methylideneamino]imidazole-4-carboxamide isomerase (EC 5.3.1.16). Genes: hisA (Cla_0102, B9KEI3)
  1-(5-phospho-beta-D-ribosyl)-5-[(5-phospho-beta-D-ribosylamino)methylideneamino]imidazole-4-carboxamide = 5-[(5-phospho-1-deoxy-D-ribulos-1-ylimino)methylamino]-1-(5-phospho-beta-D-ribosyl)imidazole-4-carboxamide [RHEA:15469]
Step 5 of 9: imidazole glycerol-phosphate synthase (EC 4.3.2.10). Genes: Cla_1325 (B9KDK2)
  5-[(5-phospho-1-deoxy-D-ribulos-1-ylimino)methylamino]-1-(5-phospho-beta-D-ribosyl)imidazole-4-carboxamide + L-glutamine = D-erythro-1-(imidazol-4-yl)glycerol 3-phosphate + 5-amino-1-(5-phospho-beta-D-ribosyl)imidazole-4-carboxamide + L-glutamate + H(+) [RHEA:24793]
Step 5 of 9: imidazole glycerol-phosphate synthase (EC 4.3.2.10); glutaminase (EC 3.5.1.2). Genes: hisH (Cla_1326, B9KDK3), hisH (Cla_0101, B9KEI2)
  5-[(5-phospho-1-deoxy-D-ribulos-1-ylimino)methylamino]-1-(5-phospho-beta-D-ribosyl)imidazole-4-carboxamide + L-glutamine = D-erythro-1-(imidazol-4-yl)glycerol 3-phosphate + 5-amino-1-(5-phospho-beta-D-ribosyl)imidazole-4-carboxamide + L-glutamate + H(+) [RHEA:24793]
  L-glutamine + H2O = L-glutamate + NH4(+) [RHEA:15889]
Step 6 of 9: imidazoleglycerol-phosphate dehydratase (EC 4.2.1.19); histidinol-phosphatase (EC 3.1.3.15). Genes: hisB (Cla_0099, B9KEI0)
  D-erythro-1-(imidazol-4-yl)glycerol 3-phosphate = 3-(imidazol-4-yl)-2-oxopropyl phosphate + H2O [RHEA:11040]
  L-histidinol phosphate + H2O = L-histidinol + phosphate [RHEA:14465]
Step 7 of 9: histidinol-phosphate transaminase (EC 2.6.1.9). Genes: hisC (Cla_1358, B9KDN5)
  L-histidinol phosphate + 2-oxoglutarate = 3-(imidazol-4-yl)-2-oxopropyl phosphate + L-glutamate [RHEA:23744]
Step 9 of 9: histidinol dehydrogenase (EC 1.1.1.23). Genes: hisD (Cla_0098, B9KEH9)
  L-histidinol + 2 NAD(+) + H2O = L-histidine + 2 NADH + 3 H(+) [RHEA:20641]

Pathway: L-histidine biosynthesis (amino-acid biosynthesis) in Campylobacter lari RM2100.
